Organism: Paraburkholderia lycopersici. Proteins placed by automatic annotation (unreviewed entries).

Sub-pathway: XMP from IMP
Step 1 of 1: IMP dehydrogenase (EC 1.1.1.205). Genes: guaB (SAMN05421548_13229, A0A1G6ZZX7)
  IMP + NAD(+) + H2O = XMP + NADH + H(+) [RHEA:11708]

Pathway: XMP biosynthesis via de novo pathway (purine metabolism) in Paraburkholderia lycopersici.
